# Valine, leucine and isoleucine biosynthesis - Corynebacterium massiliense
KEGG pathway cmas00290
Organism: Corynebacterium massiliense (Prokaryotes > Bacteria > Actinomycetota > Corynebacterium)
Projected from a reference pathway through KEGG orthologs, so not all of it need apply to this organism.
Class: Metabolism > Amino acid metabolism

Leucine biosynthesis, 2-oxoisovalerate => 2-oxoisocaproate (module M00432, complete in this genome)
(1) 3-Methyl-2-oxobutanoic acid + Acetyl-CoA => alpha-Isopropylmalate. alpha-Isopropylmalate + CoA <=> Acetyl-CoA + 3-Methyl-2-oxobutanoic acid + H2O (R01213, EC 2.3.3.13). Catalysed by 2-isopropylmalate synthase: leuA (CMASS_00835).
(2) alpha-Isopropylmalate <=> (2R,3S)-3-Isopropylmalate. alpha-Isopropylmalate <=> 2-Isopropylmaleate + H2O (R03968, EC 4.2.1.33). Catalysed by 3-isopropylmalate/(R)-2-methylmalate dehydratase large subunit: leuC (CMASS_04725); 3-isopropylmalate/(R)-2-methylmalate dehydratase small subunit: leuD (CMASS_04730). Then: (2R,3S)-3-Isopropylmalate <=> 2-Isopropylmaleate + H2O (R04001, EC 4.2.1.33). Catalysed by 3-isopropylmalate/(R)-2-methylmalate dehydratase large subunit: leuC; 3-isopropylmalate/(R)-2-methylmalate dehydratase small subunit: leuD.
(3) (2R,3S)-3-Isopropylmalate => 4-Methyl-2-oxopentanoate. (2R,3S)-3-Isopropylmalate + NAD+ <=> (2S)-2-Isopropyl-3-oxosuccinate + NADH + H+ (R04426, EC 1.1.1.85). Catalysed by 3-isopropylmalate dehydrogenase: leuB (CMASS_04670). Then: 4-Methyl-2-oxopentanoate + CO2 <=> (2S)-2-Isopropyl-3-oxosuccinate (R01652). Non-enzymatic.

Valine/isoleucine biosynthesis, pyruvate => valine / 2-oxobutanoate => isoleucine (module M00019, partly present)
(1) Pyruvate => (S)-2-Acetolactate. Reaction R00226. No gene is listed for this step.
(2) (S)-2-Acetolactate <=> 3-Hydroxy-3-methyl-2-oxobutanoic acid (R05071, EC 1.1.1.86). Catalysed by ketol-acid reductoisomerase: ilvC (CMASS_04650).
(3) 3-Hydroxy-3-methyl-2-oxobutanoic acid <=> (R)-2,3-Dihydroxy-3-methylbutanoate. (R)-2,3-Dihydroxy-3-methylbutanoate + NADP+ <=> 3-Hydroxy-3-methyl-2-oxobutanoic acid + NADPH + H+ (R04440, EC 1.1.1.86). Catalysed by ketol-acid reductoisomerase: ilvC.
  Alternative to steps 2-3: (S)-2-Acetolactate => (R)-2,3-Dihydroxy-3-methylbutanoate. (R)-2,3-Dihydroxy-3-methylbutanoate + NADP+ <=> (S)-2-Acetolactate + NADPH + H+ (R04439, EC 1.1.1.86). Catalysed by ketol-acid reductoisomerase: ilvC.
(4) (R)-2,3-Dihydroxy-3-methylbutanoate => 3-Methyl-2-oxobutanoic acid. Reaction R04441. No gene is listed for this step.
(5) 3-Methyl-2-oxobutanoic acid => L-Valine. L-Valine + 2-Oxoglutarate <=> 3-Methyl-2-oxobutanoic acid + L-Glutamate (R01214, EC 2.6.1.42). Catalysed by branched-chain amino acid aminotransferase: ilvE (CMASS_07230).
(6) New starting compound: 2-Oxobutanoate => (S)-2-Aceto-2-hydroxybutanoate. Reaction R08648. No gene is listed for this step.
(7) (S)-2-Aceto-2-hydroxybutanoate <=> (R)-3-Hydroxy-3-methyl-2-oxopentanoate (R05069, EC 1.1.1.86). Catalysed by ketol-acid reductoisomerase: ilvC.
(8) (R)-3-Hydroxy-3-methyl-2-oxopentanoate <=> (R)-2,3-Dihydroxy-3-methylpentanoate. (R)-2,3-Dihydroxy-3-methylpentanoate + NADP+ <=> (R)-3-Hydroxy-3-methyl-2-oxopentanoate + NADPH + H+ (R05068, EC 1.1.1.86). Catalysed by ketol-acid reductoisomerase: ilvC.
(9) (R)-2,3-Dihydroxy-3-methylpentanoate => (S)-3-Methyl-2-oxopentanoic acid. Reaction R05070. No gene is listed for this step.
(10) (S)-3-Methyl-2-oxopentanoic acid => L-Isoleucine. L-Isoleucine + 2-Oxoglutarate <=> (S)-3-Methyl-2-oxopentanoic acid + L-Glutamate (R02199, EC 2.6.1.42). Catalysed by branched-chain amino acid aminotransferase: ilvE.

Isoleucine biosynthesis, pyruvate => 2-oxobutanoate (module M00535, partly present)
(1) Pyruvate => (R)-2-Methylmalate. Reaction R07399. No gene is listed for this step.
(2) (R)-2-Methylmalate => 2-Methylmaleate. (R)-2-Methylmalate <=> 2-Methylmaleate + H2O (R03896, EC 4.2.1.35). Catalysed by 3-isopropylmalate/(R)-2-methylmalate dehydratase large subunit: leuC; 3-isopropylmalate/(R)-2-methylmalate dehydratase small subunit: leuD.
(3) 2-Methylmaleate => D-erythro-3-Methylmalate. 2-Methylmaleate + H2O <=> D-erythro-3-Methylmalate (R03898, EC 4.2.1.35). Catalysed by 3-isopropylmalate/(R)-2-methylmalate dehydratase large subunit: leuC; 3-isopropylmalate/(R)-2-methylmalate dehydratase small subunit: leuD.
(4) D-erythro-3-Methylmalate => 2-Oxobutanoate. 2-Oxobutanoate + CO2 + NADH + H+ <=> D-erythro-3-Methylmalate + NAD+ (R00994, EC 1.1.1.85). Catalysed by 3-isopropylmalate dehydrogenase: leuB.

Further reactions
  3-Methyl-2-oxobutanoic acid <=> L-Valine. L-Valine + Pyruvate <=> 3-Methyl-2-oxobutanoic acid + L-Alanine (R01215, EC 2.6.1.66). Catalysed by alanine-synthesizing transaminase: alaA (CMASS_09520).
  L-Leucine <=> 4-Methyl-2-oxopentanoate. L-Leucine + 2-Oxoglutarate <=> 4-Methyl-2-oxopentanoate + L-Glutamate (R01090, EC 2.6.1.42). Catalysed by branched-chain amino acid aminotransferase: ilvE.

Modules complete in this genome
  Leucine biosynthesis, 2-oxoisovalerate => 2-oxoisocaproate (M00432)
